GDP-alpha-D-mannose biosynthesis in Callorhinchus milii

Class: Nucleotide-sugar biosynthesis. Proteins placed by automatic annotation (unreviewed entries).

Sub-pathway: alpha-D-mannose 1-phosphate from D-fructose 6-phosphate
Step 1 of 2: mannose-6-phosphate isomerase (EC 5.3.1.8). Genes: V9KPF4, mpi (A0A4W3HFI8)
  D-mannose 6-phosphate = D-fructose 6-phosphate [RHEA:12356]
Step 2 of 2: phosphomannomutase (EC 5.4.2.8). Genes: V9L525, V9L654, V9L7Y1, V9L8R1, V9LKP2, ENSCMIG00000005174.1 (A0A4W3GZF4), ENSCMIG00000010721.1 (A0A4W3IAX8)
  alpha-D-mannose 1-phosphate = D-mannose 6-phosphate [RHEA:11140]

Not placed at a step:
Other members. Genes: V9KHD3, gmppb (A0A4W3GEN3)
